Cell cycle organisation > DNA replication > telomere replication
Cardamine hirsuta, MapMan bin assignment (PLAZA 5.0)

Identifier: 13.2.5
Parent bin: Cell cycle organisation > DNA replication
Child terms with annotated genes: Cell cycle organisation > DNA replication > telomere replication > telomerase ribonucleoprotein complex (4); Cell cycle organisation > DNA replication > telomere replication > telomere integrity maintenance complex (3); Cell cycle organisation > DNA replication > telomere replication > telomeric dsDNA-binding protein (17)

Cell cycle organisation > DNA replication > telomere replication > telomerase ribonucleoprotein complex (4):
CARHR242070, CARHR207050, CARHR196310, CARHR103050

Cell cycle organisation > DNA replication > telomere replication > telomere integrity maintenance complex (3):
CARHR006820, CARHR260630, CARHR289820

Cell cycle organisation > DNA replication > telomere replication > telomeric dsDNA-binding protein (17):
CARHR001320, CARHR006580, CARHR007310, CARHR016220, CARHR018060, CARHR065570, CARHR087060, CARHR131510, CARHR155220, CARHR163690, CARHR199620, CARHR209510, CARHR209520, CARHR218000, CARHR272160, CARHR272170, CARHR285800
